One subsystem of EMBL GEMs Mycobacterium parascrofulaceum ATCC BAA 614, a genome-scale metabolic model of Mycobacterium parascrofulaceum ATCC BAA 614: 22 reactions.
The model file names no subsystems; reactions are grouped by the subsystem or pathway that their identifiers have in BiGG, VMH, KEGG or MetaCyc, so a group may be only a fragment of its pathway.

- L-alanine-D-glutamate-meso-2,6-diaminoheptanedioate-D-alanine [extracellular space] <-> L-alanine-D-glutamate-meso-2,6-diaminoheptanedioate-D-alanine [periplasm]. LalaDgluMdapDala (pentapeptide) transport via diffusion (extracellular to periplasm), no gene assigned.
- N-Acetyl-D-glucosamine(anhydrous)N-Acetylmuramic acid [extracellular space] <-> N-Acetyl-D-glucosamine(anhydrous)N-Acetylmuramic acid [periplasm]. GlcNAc-anhMurNAc transport via diffusion (extracellular to periplasm), no gene assigned.
- Calcium [extracellular space] <-> Calcium [periplasm]. Calcium (Ca+2) transport via diffusion (extracellular to periplasm) (EC 3.6.3.8), no gene assigned.
- Cadmium [extracellular space] <-> Cadmium [periplasm]. Cadmium (Cd+2) transport via diffusion (extracellular to periplasm), no gene assigned.
- Chloride [extracellular space] <-> Chloride [periplasm]. Chloride (Cl-1) transport via diffusion (extracellular to periplasm), no gene assigned.
- L-Carnitine [extracellular space] <-> L-Carnitine [periplasm]. L-carnitine transport via diffusion (extracellular to periplasm), no gene assigned.
- D-Alanine [extracellular space] <-> D-Alanine [periplasm]. D-Alanine transport via diffusion (extracellular to periplasm), no gene assigned.
- Decanoate (n-C10:0) [extracellular space] <-> Decanoate (n-C10:0) [periplasm]. Decanoate transport via diffusion (extracellular to periplasm), no gene assigned.
- Fe2+ [extracellular space] <-> Fe2+ [periplasm]. Iron (II) transport via diffusion (extracellular to periplasm), no gene assigned.
- D-Glucose [extracellular space] <-> D-Glucose [periplasm]. Glucose transport via diffusion (extracellular to periplasm), no gene assigned.
- L-Glutamine [extracellular space] <-> L-Glutamine [periplasm]. L-glutamine transport via diffusion (extracellular to periplasm), no gene assigned.
- Glycine betaine [extracellular space] <-> Glycine betaine [periplasm]. Glycine betaine transport via diffusion (extracellular to periplasm), no gene assigned.
- Glycine [extracellular space] <-> Glycine [periplasm]. Glycine transport via diffusion (extracellular to periplasm), no gene assigned.
- H2O [extracellular space] <-> H2O [periplasm]. H2O transport via diffusion (extracellular to periplasm), spontaneous (no gene).
- Hg2+ [extracellular space] <-> Hg2+ [periplasm]. Mercury (Hg+2) transport via diffusion (extracellular to periplasm), no gene assigned.
- L-Lysine [extracellular space] <-> L-Lysine [periplasm]. L-lysine transport via diffusion (extracellular to periplasm), no gene assigned.
- Magnesium [extracellular space] <-> Magnesium [periplasm]. Magnesium (Mg+2) transport via diffusion (extracellular to periplasm), no gene assigned.
- Nitrous oxide [extracellular space] <-> Nitrous oxide [periplasm]. Nitrious oxide transport via diffusion (extracellular to periplasm), no gene assigned.
- Ammonium [extracellular space] <-> Ammonium [periplasm]. Ammonia transport via diffusion (extracellular to periplasm), spontaneous (no gene).
- Nickel [extracellular space] <-> Nickel [periplasm]. Nickel transport via diffusion (extracellular to periplasm), no gene assigned.
- Nitric oxide [extracellular space] <-> Nitric oxide [periplasm]. Nitric oxide transport via diffusion (extracellular to periplasm), no gene assigned.
- Octanoate (n-C8:0) [extracellular space] <-> Octanoate (n-C8:0) [periplasm]. Octanoate transport via diffusion (extracellular to periplasm), no gene assigned.

Subsystem: Transport, Outer Membrane Porin